Nutrient uptake > phosphorus assimilation > phosphate uptake > phosphate transporter (PHO1)
Elaeis guineensis, MapMan bin assignment (PLAZA 5.0)

Identifier: 25.3.2.2
Parent bin: Nutrient uptake > phosphorus assimilation > phosphate uptake

Genes assigned to this bin (4):
- p5.00_sc00063_p0060
- p5.00_sc00063_p0066
- p5.00_sc00076_p0052
- p5.00_sc00284_p0019
